One subsystem of EMBL GEMs Pelosinus fermentans JBW45, a genome-scale metabolic model of Pelosinus fermentans JBW45: 23 reactions and 39 genes.
The model file names no subsystems; reactions are grouped by the subsystem or pathway that their identifiers have in BiGG, VMH, KEGG or MetaCyc, so a group may be only a fragment of its pathway.

1. 3-deoxy-D-arabino-heptulosonate 7-phosphate synthetase, EC 2.5.1.54
   D-Erythrose 4-phosphate + H2O + Phosphoenolpyruvate -> 2-Dehydro-3-deoxy-D-arabino-heptonate 7-phosphate + Phosphate  (cytosol)
   Genes: WP_007952778.1 or WP_007953112.1 or WP_007953802.1

2. 3-dehydroquinate synthase, EC 4.2.3.4
   2-Dehydro-3-deoxy-D-arabino-heptonate 7-phosphate -> 3-Dehydroquinate + Phosphate  (cytosol)
   Genes: WP_007956604.1

3. 3-dehydroquinate dehydratase, irreversible, EC 4.2.1.10
   3-Dehydroquinate -> 3-Dehydroshikimate + H2O  (cytosol)
   Genes: WP_007953103.1

4. Shikimate dehydrogenase, EC 1.1.1.282
   3-Dehydroshikimate + H+ + NADPH <-> NADP+ + Shikimate  (cytosol)
   Genes: WP_007956621.1

5. Shikimate kinase, EC 2.7.1.71
   ATP + Shikimate -> ADP + H+ + Shikimate 5-phosphate  (cytosol)
   Genes: WP_007953107.1 or WP_007956605.1

6. 3-phosphoshikimate 1-carboxyvinyltransferase, EC 2.5.1.19
   Phosphoenolpyruvate + Shikimate 5-phosphate <-> 5-O-(1-Carboxyvinyl)-3-phosphoshikimate + Phosphate  (cytosol)
   Genes: WP_007953384.1

7. Chorismate synthase, EC 4.2.3.5
   5-O-(1-Carboxyvinyl)-3-phosphoshikimate -> Chorismate + Phosphate  (cytosol)
   Genes: WP_007953109.1

8. Anthranilate synthase, EC 4.1.3.27
   Chorismate + L-Glutamine -> Anthranilate + L-Glutamate + H+ + Pyruvate  (cytosol)
   Genes: WP_007953118.1 or WP_007953121.1 or (WP_007953118.1 and WP_007955854.1)

9. Anthranilate phosphoribosyltransferase, EC 2.4.2.18
   Anthranilate + 5-Phospho-alpha-D-ribose 1-diphosphate -> Diphosphate + N-(5-Phospho-D-ribosyl)anthranilate  (cytosol)
   Genes: WP_007953113.1 or WP_007953118.1 or WP_007953121.1

10. Phosphoribosylanthranilate isomerase (irreversible), EC 5.3.1.24
   N-(5-Phospho-D-ribosyl)anthranilate -> 1-(2-Carboxyphenylamino)-1-deoxy-D-ribulose 5-phosphate  (cytosol)

11. Indole-3-glycerol-phosphate synthase, EC 4.1.1.48
   1-(2-Carboxyphenylamino)-1-deoxy-D-ribulose 5-phosphate + H+ -> C'-(3-Indolyl)-glycerol 3-phosphate + CO2 + H2O  (cytosol)
   Genes: WP_007953115.1

12. Tryptophan synthase (indoleglycerol phosphate), EC 4.2.1.20
   C'-(3-Indolyl)-glycerol 3-phosphate + L-Serine -> Glyceraldehyde 3-phosphate + H2O + L-Tryptophan  (cytosol)
   Genes: WP_007953116.1 and WP_007953117.1

13. Tryptophanase (L-tryptophan), EC 4.1.99.1
   H2O + L-Tryptophan <-> Indole + Ammonium + Pyruvate  (cytosol)
   Genes: WP_007960151.1

14. Tryptophan synthase (indole), EC 4.2.1.20
   Indole + L-Serine -> H2O + L-Tryptophan  (cytosol)
   Genes: WP_007953116.1

15. Tryptophan synthase (indoleglycerol phosphate), EC 4.2.1.20
   C'-(3-Indolyl)-glycerol 3-phosphate -> Glyceraldehyde 3-phosphate + Indole  (cytosol)
   Genes: WP_007953117.1

16. Phenylalanine transaminase, EC 2.6.1.9
   2-Oxoglutarate + L-Phenylalanine <-> L-Glutamate + Phenylpyruvate  (cytosol)
   Genes: WP_007953750.1 or WP_007955530.1 or WP_007955666.1 or WP_007955970.1 or WP_007957659.1 or WP_007957661.1 or WP_007957725.1 or WP_007958848.1 or WP_007959991.1 or WP_007960292.1 or WP_007960297.1

17. Tyrosine transaminase, EC 2.6.1.1, 2.6.1.5, 2.6.1.57
   2-Oxoglutarate + L-Tyrosine <-> 3-(4-Hydroxyphenyl)pyruvate + L-Glutamate  (cytosol)
   Genes: WP_007953750.1 or WP_007955666.1 or WP_007955970.1 or WP_007957659.1 or WP_007957661.1 or WP_007957725.1 or WP_007958848.1 or WP_007959991.1 or WP_007960292.1

18. Indolepyruvate ferredoxin oxidoreductase (hydroxyphenylpyvurate)
   3-(4-Hydroxyphenyl)pyruvate + CoA + Ferredoxin (oxidized form 4:2) <-> CO2 + H+ + 4 Hydroxyphenylacetyl CoA C29H42N7O18P3S + Ferredoxin (reduced form 4:2)  (cytosol)
   Genes: (WP_007960444.1 and WP_007960445.1) or (WP_007955318.1 and WP_007955325.1 and WP_007955327.1 and WP_007955329.1)

19. Indolepyruvate ferredoxin oxidoreductase (phenylpyvurate)
   CoA + Phenylpyruvate + Ferredoxin (oxidized form 4:2) <-> CO2 + H+ + Phenylacetyl-CoA + Ferredoxin (reduced form 4:2)  (cytosol)
   Genes: (WP_007960444.1 and WP_007960445.1) or (WP_007955318.1 and WP_007955325.1 and WP_007955327.1 and WP_007955329.1)

20. Indolepyruvate ferredoxin oxidoreductase
   CoA + Indolepyruvate + Ferredoxin (oxidized form 4:2) <-> CO2 + H+ + Ferredoxin (reduced form 4:2) + S-2-(indol-3-yl)acetyl-CoA  (cytosol)
   Genes: (WP_007960444.1 and WP_007960445.1) or (WP_007955318.1 and WP_007955325.1 and WP_007955327.1 and WP_007955329.1)

21. Chorismate mutase, EC 5.4.99.5
   Chorismate -> Prephenate  (cytosol)
   Genes: WP_007934159.1 or WP_007952778.1 or WP_007953112.1 or WP_007953123.1 or WP_007954311.1

22. Prephenate dehydrogenase, EC 1.3.1.12
   NAD+ + Prephenate -> 3-(4-Hydroxyphenyl)pyruvate + CO2 + NADH  (cytosol)
   Genes: WP_007953803.1

23. Prephenate dehydratase, EC 4.2.1.91
   H+ + Prephenate -> CO2 + H2O + Phenylpyruvate  (cytosol)
   Genes: WP_007953123.1

Subsystem: Tyrosine, Tryptophan, and Phenylalanine Metabolism